A KEGG organism pathway
Organism: Chryseotalea sp. WA131a (Prokaryotes > Bacteria > Bacteroidota > Chryseotalea)
The steps and any description are KEGG's general ones. This genome's genes are matched to them by orthology.
Only part of this genome's gene assignments is listed here.

Reaction sequence 1 (genes listed for only part of it):
(1) Pimeloyl-[acyl-carrier protein] => 8-Amino-7-oxononanoate. Reaction R10124.
(2) New starting compound: Pimeloyl-CoA => 8-Amino-7-oxononanoate. Reaction R03210.
(3) 8-Amino-7-oxononanoate => 7,8-Diaminononanoate. S-Adenosyl-L-methionine + 8-Amino-7-oxononanoate <=> S-Adenosyl-4-methylthio-2-oxobutanoate + 7,8-Diaminononanoate (R03231, EC 2.6.1.62). Catalysed by adenosylmethionine---8-amino-7-oxononanoate aminotransferase: bioA (KA713_19030).
(4) 7,8-Diaminononanoate => Dethiobiotin. ATP + 7,8-Diaminononanoate + CO2 <=> ADP + Orthophosphate + Dethiobiotin (R03182, EC 6.3.3.3). Catalysed by dethiobiotin synthetase: bioD (KA713_19035).
(5) Dethiobiotin => Biotin. Dethiobiotin + Sulfur donor + 2 S-Adenosyl-L-methionine + 2 e- + 2 H+ <=> Biotin + 2 L-Methionine + 2 5'-Deoxyadenosine (R01078, EC 2.8.1.6). Catalysed by biotin synthase: bioB (KA713_21730).

Further reactions:
Malonyl-[acp] methyl ester => 3-Ketoglutaryl-[acp] methyl ester. Malonyl-[acp] methyl ester + Malonyl-[acyl-carrier protein] <=> 3-Ketoglutaryl-[acp] methyl ester + CO2 + Acyl-carrier protein (R10115, EC 2.3.1.179). Catalysed by 3-oxoacyl-[acyl-carrier-protein] synthase II: fabF (KA713_21675).
Glutaryl-[acp] methyl ester => 3-Ketopimeloyl-[acp] methyl ester. Glutaryl-[acp] methyl ester + Malonyl-[acyl-carrier protein] <=> 3-Ketopimeloyl-[acp] methyl ester + CO2 + Acyl-carrier protein (R10119, EC 2.3.1.179). Catalysed by 3-oxoacyl-[acyl-carrier-protein] synthase II: fabF.
8-Amino-7-(carboxyamino)nonanoate => Dethiobiotin. 8-Amino-7-(carboxyamino)nonanoate + ATP <=> Dethiobiotin + ADP + Orthophosphate (R12934, EC 6.3.3.3). Catalysed by dethiobiotin synthetase: bioD.

The pathway described above: Biotin metabolism - Chryseotalea sp. WA131a
KEGG pathway chrw00780
Class: Metabolism > Metabolism of cofactors and vitamins

Modules complete in this genome:
Biotin biosynthesis, pimeloyl-ACP/CoA => biotin (M00123)
